Organism: Solitalea koreensis. Proteins placed by automatic annotation (unreviewed entries).

Sub-pathway: protein N(6)-(lipoyl)lysine from octanoyl-[acyl-carrier-protein]
Step 1 of 2: lipoyl(octanoyl) transferase (EC 2.3.1.181). Genes: lipB (SAMN06265350_104177, A0A521CL39)
  octanoyl-[ACP] + L-lysyl-[protein] = N(6)-octanoyl-L-lysyl-[protein] + holo-[ACP] + H(+) [RHEA:17665]
Step 2 of 2: lipoyl synthase (EC 2.8.1.8). Genes: lipA (SAMN06265350_101608, A0A521B1J1)
  [[Fe-S] cluster scaffold protein carrying a second [4Fe-4S](2+) cluster] + N(6)-octanoyl-L-lysyl-[protein] + 2 oxidized [2Fe-2S]-[ferredoxin] + 2 S-adenosyl-L-methionine + 4 H(+) = [[Fe-S] cluster scaffold protein] + N(6)-[(R)-dihydrolipoyl]-L-lysyl-[protein] + 4 Fe(3+) + 2 hydrogen sulfide + 2 5'-deoxyadenosine + 2 L-methionine + 2 reduced [2Fe-2S]-[ferredoxin] [RHEA:16585]

Pathway: protein lipoylation via endogenous pathway (protein modification) in Solitalea koreensis.
